One subsystem of 2259134.3 (emmamglass/PATHGENN), a genome-scale metabolic model of Sutterella megalosphaeroides: 14 reactions and 16 genes.
The model file names no subsystems; reactions are grouped by the subsystem or pathway that their identifiers have in BiGG, VMH, KEGG or MetaCyc, so a group may be only a fragment of its pathway.
Gene identifiers with a prefix, such as lbi:LEPBI_I2554, appear to be sequence matches in KEGG and can belong to other species.

1. Phsophatidyl-L-serine carboxy-lyase, EC 4.1.1.65
   ps_BS + H+ ⇌ Phosphatidylethanolamine + CO2  (cytosol)
   Genes: lbi:LEPBI_I2554 or lbj:LBJ_1632 or sutt:SUTMEG_18070

2. Phosphatidylethanolamine phosphatidohydrolase, EC 3.1.4.4
   H2O + Phosphatidylethanolamine ⇌ H+ + Aminoethanol + 1,2-diacyl-sn-glycerol 3-phosphate  (cytosol)
   Genes: fsi:Flexsi_0525

3. CTP:phosphatidate cytidyltransferase, EC 2.7.7.41
   1,2-diacyl-sn-glycerol 3-phosphate + CTP ⇌ PPi + CDP-diacylglycerol  (cytosol)
   Genes: ppud:DW66_4891 or sutt:SUTMEG_21000 or sutt:SUTMEG_08110

4. Cdp-Diacylglycerol:Phosphatidylglycerol 3-Phosphatidyltransferase, EC 2.7.8.-
   CDP-diacylglycerol + Phosphatidylglycerol ⇌ Cardiolipin + CMP + H+  (cytosol)
   Genes: sutt:SUTMEG_15900

5. cardiolipin synthase, EC 2.7.8.-
   2 Phosphatidylglycerol ⇌ Glycerol + Cardiolipin  (cytosol)
   Genes: sutt:SUTMEG_02740 or xph:XppCFBP6546_13635

6. Phosphatidylcholine phosphatidohydrolase, EC 3.1.4.4
   Lecithin + H2O ⇌ H+ + Choline + 1,2-diacyl-sn-glycerol 3-phosphate  (cytosol)
   Genes: fsi:Flexsi_0525

7. L-2-Lysophosphatidylethanolamine aldehydohydrolase, EC 3.1.1.5
   L-1-Lysophosphatidylethanolamine + H2O ⇌ Carboxylic acid + H+ + Glycerophosphoethanolamine  (cytosol)
   Genes: dal:Dalk_2094 or aym:YM304_37040

8. 1-Acyl-sn-glycero-3-phosphoethanolamine aldehydohydrolase, EC 3.1.1.5
   L-2-Lysophosphatidylethanolamine + H2O ⇌ Carboxylic acid + H+ + Glycerophosphoethanolamine  (cytosol)
   Genes: dal:Dalk_2094 or aym:YM304_37040

9. 2-Lysophosphatidylcholine Acylhydrolase, EC 3.1.1.5
   2-Lysolecithin + H2O ⇌ Carboxylic acid + H+ + Glycerophosphocholine  (cytosol)
   Genes: dal:Dalk_2094 or aym:YM304_37040

10. Sn-Glycero-3-Phosphocholine Glycerophosphohydrolase, EC 3.1.4.2, 3.1.4.46
   Glycerophosphocholine + H2O → Choline + H+ + Glycerol-3-phosphate  (cytosol)
   Genes: sutt:SUTMEG_18520

11. RXN-6841, EC 1.1.5.3, 1.1.99.5
   FAD + Glycerol-3-phosphate ⇌ Glycerone-phosphate + FADH2  (cytosol)
   Genes: sutt:SUTMEG_03570

12. 2-Acyl-sn-glycero-3-phosphocholine acylhydrolase, EC 3.1.1.5
   3-Lysolecithin + H2O ⇌ Fatty acid + H+ + Glycerophosphocholine  (cytosol)
   Genes: dal:Dalk_2094 or aym:YM304_37040

13. Glycerophosphodiester phosphodiesterase (Glycerophosphoethanolamine), EC 3.1.4.2, 3.1.4.46
   Glycerophosphoethanolamine + H2O → Glycerol-3-phosphate + Aminoethanol + H+  (cytosol)
   Genes: sutt:SUTMEG_18520

14. Phosphatidylglycerophosphate phosphohydrolase, EC 3.1.3.27
   Phosphatidylglycerophosphate + H2O ⇌ Phosphate + Phosphatidylglycerol  (cytosol)
   Genes: sphq:BWQ93_19675 or sutt:SUTMEG_03750

Subsystem: Glycerophospholipid metabolism